# beta-Alanine metabolism - Cavia porcellus (domestic guinea pig)
KEGG pathway cpoc00410
Organism: Cavia porcellus (domestic guinea pig) (Eukaryotes > Animals > Mammals > Rodents)
Derived from the reference map by orthology, which does not show that the pathway is active here.
Class: Metabolism > Metabolism of other amino acids

[Pyrimidine degradation, uracil => beta-alanine, thymine => 3-aminoisobutanoate (module M00046, complete in this genome)]
1. Uracil <=> 5,6-Dihydrouracil. 5,6-Dihydrouracil + NADP+ <=> Uracil + NADPH + H+ (R00978, EC 1.3.1.2). Catalysed by dihydropyrimidine dehydrogenase (NADP+): Dpyd (100727906).
2. 5,6-Dihydrouracil <=> 3-Ureidopropionate. 5,6-Dihydrouracil + H2O <=> 3-Ureidopropionate (R02269, EC 3.5.2.2). Catalysed by dihydropyrimidinase: Dpys (100717795).
3. 3-Ureidopropionate <=> beta-Alanine. 3-Ureidopropionate + H2O <=> beta-Alanine + CO2 + Ammonia (R00905, EC 3.5.1.6). Catalysed by beta-ureidopropionase: Upb1 (100724141).
4. New starting compound: Thymine => (R)-5,6-Dihydrothymine. (R)-5,6-Dihydrothymine + NADP+ <=> Thymine + NADPH + H+ (R01415, EC 1.3.1.2). Catalysed by dihydropyrimidine dehydrogenase (NADP+): Dpyd.
5. (R)-5,6-Dihydrothymine => (R)-3-Ureidoisobutyrate. (R)-5,6-Dihydrothymine + H2O <=> (R)-3-Ureidoisobutyrate (R03055, EC 3.5.2.2). Catalysed by dihydropyrimidinase: Dpys.
6. (R)-3-Ureidoisobutyrate => (R)-3-Amino-2-methylpropanoate. (R)-3-Ureidoisobutyrate + H2O <=> (R)-3-Amino-2-methylpropanoate + CO2 + Ammonia (R04666, EC 3.5.1.6). Catalysed by beta-ureidopropionase: Upb1.

[Malonate semialdehyde pathway, propanoyl-CoA => acetyl-CoA (module M00013, partly present)]
1. Propanoyl-CoA <=> Propenoyl-CoA. Electron-transferring flavoprotein + Propanoyl-CoA <=> Reduced electron-transferring flavoprotein + Propenoyl-CoA (R04432, EC 1.3.8.1). Catalysed by butyryl-CoA dehydrogenase: Acads (100733918). Alternatively: Propanoyl-CoA + Oxygen <=> Propenoyl-CoA + Hydrogen peroxide (R12356, EC 1.3.3.6). Catalysed by acyl-CoA oxidase: Acox1 (100135467), Acox3 (100716952).
2. Propenoyl-CoA <=> 3-Hydroxypropionyl-CoA. 3-Hydroxypropionyl-CoA <=> Propenoyl-CoA + H2O (R03045, EC 4.2.1.17). Catalysed by enoyl-CoA hydratase: Echs1 (100728489); enoyl-CoA hydratase / 3-hydroxyacyl-CoA dehydrogenase / 3,2-trans-enoyl-CoA isomerase: 100135519, 100732696; enoyl-CoA hydratase / long-chain 3-hydroxyacyl-CoA dehydrogenase: Hadha (100723555).
3. 3-Hydroxypropionyl-CoA <=> 3-Hydroxypropanoate. 3-Hydroxypropanoate + CoA <=> 3-Hydroxypropionyl-CoA + H2O (R03158, EC 3.1.2.4). Catalysed by 3-hydroxyisobutyryl-CoA hydrolase: Hibch (100725796).
4. 3-Hydroxypropanoate <=> 3-Oxopropanoate. Reaction R01608. No gene is listed for this step.
5. 3-Oxopropanoate => Acetyl-CoA. 3-Oxopropanoate + CoA + NAD+ <=> Acetyl-CoA + CO2 + NADH + H+ (R00705, EC 1.2.1.18, 1.2.1.27). Catalysed by malonate-semialdehyde dehydrogenase (acetylating) / methylmalonate-semialdehyde dehydrogenase: Aldh6a1 (100732213). Alternatively: 3-Oxopropanoate + CoA + NADP+ <=> Acetyl-CoA + CO2 + NADPH + H+ (R00706, EC 1.2.1.18). Catalysed by malonate-semialdehyde dehydrogenase (acetylating) / methylmalonate-semialdehyde dehydrogenase: Aldh6a1.

[Further reactions]
  beta-Alanine <=> 3-Oxopropanoate. beta-Alanine + 2-Oxoglutarate <=> 3-Oxopropanoate + L-Glutamate (R00908, EC 2.6.1.19). Catalysed by 4-aminobutyrate aminotransferase / (S)-3-amino-2-methylpropionate transaminase: Abat (100725419).
  beta-Alanine <=> beta-Alanyl-L-lysine. ATP + L-Lysine + beta-Alanine <=> ADP + Orthophosphate + beta-Alanyl-L-lysine (R00910, EC 6.3.2.11). Catalysed by carnosine synthase: Carns1 (100733118).
  beta-Alanine => beta-Alanyl-L-arginine. ATP + L-Arginine + beta-Alanine <=> ADP + Orthophosphate + beta-Alanyl-L-arginine (R00912, EC 6.3.2.11). Catalysed by carnosine synthase: Carns1.
  beta-Alanine => Carnosine. ATP + L-Histidine + beta-Alanine <=> ADP + Orthophosphate + Carnosine (R01164, EC 6.3.2.11). Catalysed by carnosine synthase: Carns1.
  Carnosine => beta-Alanine + L-Histidine. Carnosine + H2O <=> beta-Alanine + L-Histidine (R01166, EC 3.4.13.18, 3.4.13.20). Catalysed by beta-Ala-His dipeptidase: Cndp1 (100729620); cytosolic nonspecific dipeptidase: Cndp2 (100735444).
  beta-Alanine => beta-Alanyl-N(pi)-methyl-L-histidine. ATP + N(pi)-Methyl-L-histidine + beta-Alanine <=> ADP + Orthophosphate + beta-Alanyl-N(pi)-methyl-L-histidine (R03286, EC 6.3.2.11). Catalysed by carnosine synthase: Carns1.
  beta-Alanyl-N(pi)-methyl-L-histidine => beta-Alanine. beta-Alanyl-N(pi)-methyl-L-histidine + H2O <=> beta-Alanine + N(pi)-Methyl-L-histidine (R03288, EC 3.4.13.20). Catalysed by beta-Ala-His dipeptidase: Cndp1.
  L-Aspartate => beta-Alanine. L-Aspartate <=> beta-Alanine + CO2 (R00489, EC 4.1.1.11, 4.1.1.15). Catalysed by glutamate decarboxylase: Gad1 (100271904), Gad2 (100734029); sulfinoalanine decarboxylase / aspartate 1-decarboxylase: Gadl1 (100712617), Csad (100734095), 111753297.
  Malonyl-CoA => Acetyl-CoA. Malonyl-CoA <=> Acetyl-CoA + CO2 (R00233, EC 4.1.1.9). Catalysed by malonyl-CoA decarboxylase: Mlycd (100728189).
  Spermine => Spermidine + 3-Aminopropanal. Spermine + Oxygen + H2O <=> Spermidine + 3-Aminopropanal + Hydrogen peroxide (R09076, EC 1.5.3.16). Catalysed by spermine oxidase: Smox (100715262).
  3-Aminopropanal => beta-Alanine. 3-Aminopropanal + NAD+ + H2O <=> beta-Alanine + NADH + H+ (R00904, EC 1.2.1.3, 1.2.1.5). Catalysed by aldehyde dehydrogenase (NAD+): Aldh16a1 (100727478), Aldh3a2 (100728950), Aldh2 (100730314), Aldh1b1 (100734441); aldehyde dehydrogenase (NAD(P)+): Aldh3b1 (100726747), Aldh3a1 (100729236), 100735916; aldehyde dehydrogenase family 9 member A1: Aldh9a1 (100732288); aldehyde dehydrogenase family 7 member A1: Aldh7a1 (100732238).
  4-Aminobutyraldehyde => 4-Aminobutanoate. 4-Aminobutyraldehyde + NAD+ + H2O <=> 4-Aminobutanoate + NADH + H+ (R02549, EC 1.2.1.3). Catalysed by aldehyde dehydrogenase (NAD+): Aldh16a1, Aldh3a2, Aldh2, Aldh1b1; aldehyde dehydrogenase family 9 member A1: Aldh9a1; aldehyde dehydrogenase family 7 member A1: Aldh7a1.
  1,3-Diaminopropane => 3-Aminopropanal. 1,3-Diaminopropane + Oxygen + H2O <=> 3-Aminopropanal + Ammonia + Hydrogen peroxide (R03139, EC 1.4.3.21). Catalysed by primary-amine oxidase: 100720137, 100721976.

[Modules complete in this genome]
  Pyrimidine degradation, uracil => beta-alanine, thymine => 3-aminoisobutanoate (M00046)
